Phospholipid biosynthesis in Rathayibacter toxicus 70137

Genome GCF_000875675.1 (Actinomycetota); 5 of 8 orthologous groups present.

- PlsC, 1-acyl-sn-glycerol-3-phosphate acyltransferase (COG0204; EC 2.3.1.51): TI83_RS04935 (WP_042734005.1, 229 aa), TI83_RS07605 (WP_042734165.1, 246 aa), TI83_RS07860 (WP_027691591.1, 251 aa)
  a 1-acyl-sn-glycero-3-phosphate + an acyl-CoA = a 1,2-diacyl-sn-glycero-3-phosphate + CoA
- CdsA, CDP-diglyceride synthetase (COG0575; EC 2.7.7.41): TI83_RS05710 (WP_228452351.1, 311 aa)
  a 1,2-diacyl-sn-glycero-3-phosphate + CTP + H(+) = a CDP-1,2-diacyl-sn-glycerol + diphosphate
- Cls, Phosphatidylserine/phosphatidylglycerophosphate/cardiolipin synthase (COG1502; EC 2.7.8.8): TI83_RS10375 (WP_042734733.1, 490 aa)
  a CDP-1,2-diacyl-sn-glycerol + L-serine = a 1,2-diacyl-sn-glycero-3-phospho-L-serine + CMP + H(+)
- PgsA, Phosphatidylglycerophosphate synthase (COG0558; EC 2.7.8.5): TI83_RS04470 (WP_042733973.1, 199 aa)
  a CDP-1,2-diacyl-sn-glycerol + sn-glycerol 3-phosphate = a 1,2-diacyl-sn-glycero-3-phospho-(1'-sn-glycero-3'-phosphate) + CMP + H(+)
- PgpB, Membrane-associated phospholipid phosphatase (COG0671; EC 3.1.3.27): TI83_RS00635 (WP_042733716.1, 173 aa), TI83_RS11270 (WP_081656708.1, 247 aa)
  a 1,2-diacyl-sn-glycero-3-phospho-(1'-sn-glycero-3'-phosphate) + H2O = a 1,2-diacyl-sn-glycero-3-phospho-(1'-sn-glycerol) + phosphate
Not found in this genome: PlsB (COG2937), Psd (COG0688), PgpA (COG1267)
